Organism: Zoysia japonica ssp. nagirizaki
Source: MapMan bin assignment (PLAZA 5.0)

Phosphate synthase (1):
Zjn_sc00013.1.g00360.1.am.mkhc

Bifunctional kinase and diphosphorylase (3):
Zjn_sc00028.1.g00730.1.sm.mkhc, Zjn_sc00040.1.g02770.1.sm.mkhc, Zjn_sc00097.1.g00100.1.sm.mkhc

MapMan bin: Coenzyme metabolism > thiamine pyrophosphate biosynthesis > hydroxymethylpyrimidine diphosphate biosynthesis
Identifier: 7.2.1
Parent bin: Coenzyme metabolism > thiamine pyrophosphate biosynthesis
Child terms with annotated genes: Coenzyme metabolism > thiamine pyrophosphate biosynthesis > hydroxymethylpyrimidine diphosphate biosynthesis > hydroxymethylpyrimidine phosphate synthase (ThiC) (1); Coenzyme metabolism > thiamine pyrophosphate biosynthesis > hydroxymethylpyrimidine diphosphate biosynthesis > bifunctional hydroxymethylpyrimidine kinase and thiamine-phosphate diphosphorylase (Th1) (3)
